External stimuli response > salinity > gibberellin-abscisic acid signalling pathways crosstalk > transcription factor (DELLA)
Cenchrus purpureus, MapMan bin assignment (PLAZA 5.0)

Identifier: 26.6.2.1
Parent bin: External stimuli response > salinity > gibberellin-abscisic acid signalling pathways crosstalk

Genes assigned to this bin (3):
- GWHGAORA019339
- GWHGAORA051272
- GWHGAORA051287
